Organism: Sequoiadendron giganteum
Source: MapMan bin assignment (PLAZA 5.0)

Genes assigned to this bin (1):
- SEGI_01159

MapMan bin: Protein modification > targeting peptide maturation > plastid > plastidial inner envelope protease (AraSP)
Identifier: 18.11.3.2
Parent bin: Protein modification > targeting peptide maturation > plastid
